AGORA2 Enterobacter cloacae ERR2221194: Peptide metabolism
Organism: Enterobacter cloacae ERR2221194
18 reactions and 9 genes.

reaction | equation | compartment | EC | gene rule | PMID
ALAASP1c: Hydrolysis of L-alanyl-L-aspartate | L-alanyl-L-aspartate + H2O ⇌ L-alanine + L-aspartate | cytosol | 3.4.11.23 | ERR2221194.contigs.RAST.CDS.1027 or (ERR2221194.contigs.RAST.CDS.3708 or ERR2221194.contigs.RAST.CDS.1389) or ERR2221194.contigs.RAST.CDS.2727 or ERR2221194.contigs.RAST.CDS.2471 or ERR2221194.contigs.RAST.CDS.2059 or ERR2221194.contigs.RAST.CDS.2928 or ERR2221194.contigs.RAST.CDS.3756 or (ERR2221194.contigs.RAST.CDS.2928 or ERR2221194.contigs.RAST.CDS.3411) | -
ALAGLN1c: Hydrolysis of L-alanyl-L-glutamine | L-alanyl-L-glutamine + H2O ⇌ L-alanine + L-glutamine | cytosol | 3.4.11.23 | ERR2221194.contigs.RAST.CDS.1027 or (ERR2221194.contigs.RAST.CDS.1389 or ERR2221194.contigs.RAST.CDS.3708) or ERR2221194.contigs.RAST.CDS.2727 or ERR2221194.contigs.RAST.CDS.2471 or ERR2221194.contigs.RAST.CDS.2059 or ERR2221194.contigs.RAST.CDS.2928 or ERR2221194.contigs.RAST.CDS.3756 or (ERR2221194.contigs.RAST.CDS.2928 or ERR2221194.contigs.RAST.CDS.3411) | -
ALAGLU1c: Hydrolysis of L-alanyl-L-glutamate | L-alanyl-L-glutamate + H2O ⇌ L-alanine + L-glutamate | cytosol | 3.4.11.23 | ERR2221194.contigs.RAST.CDS.1027 or (ERR2221194.contigs.RAST.CDS.3708 or ERR2221194.contigs.RAST.CDS.1389) or ERR2221194.contigs.RAST.CDS.2727 or ERR2221194.contigs.RAST.CDS.2471 or ERR2221194.contigs.RAST.CDS.2059 or ERR2221194.contigs.RAST.CDS.2928 or ERR2221194.contigs.RAST.CDS.3756 or (ERR2221194.contigs.RAST.CDS.2928 or ERR2221194.contigs.RAST.CDS.3411) | -
ALAGLY1c: Hydrolysis of L-alanylglycine | L-alanylglycine + H2O ⇌ L-alanine + Glycine | cytosol | 3.4.11.23 | ERR2221194.contigs.RAST.CDS.1027 or (ERR2221194.contigs.RAST.CDS.3708 or ERR2221194.contigs.RAST.CDS.1389) or ERR2221194.contigs.RAST.CDS.2727 or ERR2221194.contigs.RAST.CDS.2471 or ERR2221194.contigs.RAST.CDS.2059 or ERR2221194.contigs.RAST.CDS.2928 or ERR2221194.contigs.RAST.CDS.3756 or (ERR2221194.contigs.RAST.CDS.2928 or ERR2221194.contigs.RAST.CDS.3411) | -
ALAHIS1c: Hydrolysis of L-alanyl-L-histidine | L-alanyl-L-histidine + H2O ⇌ L-alanine + L-histidine | cytosol | 3.4.11.23 | ERR2221194.contigs.RAST.CDS.1027 or (ERR2221194.contigs.RAST.CDS.1389 or ERR2221194.contigs.RAST.CDS.3708) or ERR2221194.contigs.RAST.CDS.2727 or ERR2221194.contigs.RAST.CDS.2471 or ERR2221194.contigs.RAST.CDS.2059 or ERR2221194.contigs.RAST.CDS.2928 or ERR2221194.contigs.RAST.CDS.3756 or (ERR2221194.contigs.RAST.CDS.3411 or ERR2221194.contigs.RAST.CDS.2928) | -
ALALEU1c: Hydrolysis of L-alanyl-L-leucine | L-alanyl-L-leucine + H2O ⇌ L-alanine + L-leucine | cytosol | 3.4.11.23 | ERR2221194.contigs.RAST.CDS.1027 or (ERR2221194.contigs.RAST.CDS.3708 or ERR2221194.contigs.RAST.CDS.1389) or ERR2221194.contigs.RAST.CDS.2727 or ERR2221194.contigs.RAST.CDS.2471 or ERR2221194.contigs.RAST.CDS.2059 or ERR2221194.contigs.RAST.CDS.2928 or ERR2221194.contigs.RAST.CDS.3756 or (ERR2221194.contigs.RAST.CDS.3411 or ERR2221194.contigs.RAST.CDS.2928) | -
ALATHR1c: Hydrolysis of L-alanyl-L-threonine | L-alanyl-L-threonine + H2O ⇌ L-alanine + L-threonine | cytosol | 3.4.11.23 | ERR2221194.contigs.RAST.CDS.1027 or (ERR2221194.contigs.RAST.CDS.3708 or ERR2221194.contigs.RAST.CDS.1389) or ERR2221194.contigs.RAST.CDS.2727 or ERR2221194.contigs.RAST.CDS.2471 or ERR2221194.contigs.RAST.CDS.2059 or ERR2221194.contigs.RAST.CDS.2928 or ERR2221194.contigs.RAST.CDS.3756 or (ERR2221194.contigs.RAST.CDS.2928 or ERR2221194.contigs.RAST.CDS.3411) | -
METALA1c: Hydrolysis of L-methionyl-L-alanine | H2O + L-methionyl-L-alanine ⇌ L-alanine + L-methionine | cytosol | 3.4.11.23 | ERR2221194.contigs.RAST.CDS.1027 or (ERR2221194.contigs.RAST.CDS.1389 or ERR2221194.contigs.RAST.CDS.3708) or ERR2221194.contigs.RAST.CDS.2727 or ERR2221194.contigs.RAST.CDS.2471 or ERR2221194.contigs.RAST.CDS.2059 or ERR2221194.contigs.RAST.CDS.2928 or ERR2221194.contigs.RAST.CDS.3756 or (ERR2221194.contigs.RAST.CDS.2928 or ERR2221194.contigs.RAST.CDS.3411) | -
GLYMET1c: Hydrolysis of Glycyl-L-methionine | Glycyl-L-methionine + H2O ⇌ Glycine + L-methionine | cytosol | 3.4.11.23 | ERR2221194.contigs.RAST.CDS.1027 or (ERR2221194.contigs.RAST.CDS.1389 or ERR2221194.contigs.RAST.CDS.3708) or ERR2221194.contigs.RAST.CDS.2727 or ERR2221194.contigs.RAST.CDS.2471 or ERR2221194.contigs.RAST.CDS.2059 or ERR2221194.contigs.RAST.CDS.2928 or ERR2221194.contigs.RAST.CDS.3756 or (ERR2221194.contigs.RAST.CDS.2928 or ERR2221194.contigs.RAST.CDS.3411) | -
GLYASN1c: Hydrolysis of Glycyl-L-asparagine | Glycyl-L-asparagine + H2O ⇌ L-asparagine + Glycine | cytosol | 3.4.11.23 | ERR2221194.contigs.RAST.CDS.1027 or (ERR2221194.contigs.RAST.CDS.1389 or ERR2221194.contigs.RAST.CDS.3708) or ERR2221194.contigs.RAST.CDS.2727 or ERR2221194.contigs.RAST.CDS.2471 or ERR2221194.contigs.RAST.CDS.2059 or ERR2221194.contigs.RAST.CDS.2928 or ERR2221194.contigs.RAST.CDS.3756 or (ERR2221194.contigs.RAST.CDS.2928 or ERR2221194.contigs.RAST.CDS.3411) | -
GLYASP1c: Hydrolysis of Glycyl-L-aspartate | Glycyl-L-aspartate + H2O ⇌ L-aspartate + Glycine | cytosol | 3.4.11.23 | ERR2221194.contigs.RAST.CDS.1027 or (ERR2221194.contigs.RAST.CDS.3708 or ERR2221194.contigs.RAST.CDS.1389) or ERR2221194.contigs.RAST.CDS.2727 or ERR2221194.contigs.RAST.CDS.2471 or ERR2221194.contigs.RAST.CDS.2059 or ERR2221194.contigs.RAST.CDS.2928 or ERR2221194.contigs.RAST.CDS.3756 or (ERR2221194.contigs.RAST.CDS.3411 or ERR2221194.contigs.RAST.CDS.2928) | -
GLYGLN1c: Hydrolysis of Glycyl-L-glutamine | Glycyl-L-glutamine + H2O ⇌ L-glutamine + Glycine | cytosol | 3.4.11.23 | ERR2221194.contigs.RAST.CDS.1027 or (ERR2221194.contigs.RAST.CDS.3708 or ERR2221194.contigs.RAST.CDS.1389) or ERR2221194.contigs.RAST.CDS.2727 or ERR2221194.contigs.RAST.CDS.2471 or ERR2221194.contigs.RAST.CDS.2059 or ERR2221194.contigs.RAST.CDS.2928 or ERR2221194.contigs.RAST.CDS.3756 or (ERR2221194.contigs.RAST.CDS.2928 or ERR2221194.contigs.RAST.CDS.3411) | -
GLYGLU1c: Hydrolysis of Glycyl-L-glutamate | Glycyl-L-glutamate + H2O ⇌ L-glutamate + Glycine | cytosol | 3.4.11.23 | ERR2221194.contigs.RAST.CDS.1027 or (ERR2221194.contigs.RAST.CDS.3708 or ERR2221194.contigs.RAST.CDS.1389) or ERR2221194.contigs.RAST.CDS.2727 or ERR2221194.contigs.RAST.CDS.2471 or ERR2221194.contigs.RAST.CDS.2059 or ERR2221194.contigs.RAST.CDS.2928 or ERR2221194.contigs.RAST.CDS.3756 or (ERR2221194.contigs.RAST.CDS.2928 or ERR2221194.contigs.RAST.CDS.3411) | -
GLYLEUHYDROc: Hydrolysis of Glycylleucine | Glycylleucine + H2O ⇌ Glycine + L-leucine | cytosol | 3.4.11.2 | ERR2221194.contigs.RAST.CDS.1027 or (ERR2221194.contigs.RAST.CDS.1389 or ERR2221194.contigs.RAST.CDS.3708) or ERR2221194.contigs.RAST.CDS.2727 or ERR2221194.contigs.RAST.CDS.2471 or ERR2221194.contigs.RAST.CDS.2059 or ERR2221194.contigs.RAST.CDS.2928 or ERR2221194.contigs.RAST.CDS.3756 or (ERR2221194.contigs.RAST.CDS.3411 or ERR2221194.contigs.RAST.CDS.2928) | -
GLYPHEHYc: Hydrolysis of Glycylphenylalanine | Glycylphenylalanine + H2O ⇌ Glycine + L-phenylalanine | cytosol | 3.4.11.2 | ERR2221194.contigs.RAST.CDS.1027 or (ERR2221194.contigs.RAST.CDS.3708 or ERR2221194.contigs.RAST.CDS.1389) or ERR2221194.contigs.RAST.CDS.2727 or ERR2221194.contigs.RAST.CDS.2471 or ERR2221194.contigs.RAST.CDS.2059 or ERR2221194.contigs.RAST.CDS.2928 or ERR2221194.contigs.RAST.CDS.3756 or (ERR2221194.contigs.RAST.CDS.2928 or ERR2221194.contigs.RAST.CDS.3411) | -
GLYPROPRO1c: Hydrolysis of Prolylglycine | Glycylproline + H2O ⇌ Glycine + L-proline | cytosol | 3.4.13.18 | ERR2221194.contigs.RAST.CDS.1027 or (ERR2221194.contigs.RAST.CDS.3708 or ERR2221194.contigs.RAST.CDS.1389) or ERR2221194.contigs.RAST.CDS.2727 or ERR2221194.contigs.RAST.CDS.2471 or ERR2221194.contigs.RAST.CDS.2059 or ERR2221194.contigs.RAST.CDS.2928 or ERR2221194.contigs.RAST.CDS.3756 or (ERR2221194.contigs.RAST.CDS.2928 or ERR2221194.contigs.RAST.CDS.3411) | -
GLYTYR1c: Hydrolysis of Glycyl-L-tyrosine | Glycyl-L-tyrosine + H2O ⇌ Glycine + L-tyrosine | cytosol | 3.4.11.23 | ERR2221194.contigs.RAST.CDS.1027 or (ERR2221194.contigs.RAST.CDS.3708 or ERR2221194.contigs.RAST.CDS.1389) or ERR2221194.contigs.RAST.CDS.2727 or ERR2221194.contigs.RAST.CDS.2471 or ERR2221194.contigs.RAST.CDS.2059 or ERR2221194.contigs.RAST.CDS.2928 or ERR2221194.contigs.RAST.CDS.3756 or (ERR2221194.contigs.RAST.CDS.3411 or ERR2221194.contigs.RAST.CDS.2928) | -
AMPTASEGC: Gly-Cys aminopeptidase | Gly-Cys + H2O → L-cysteine + Glycine | cytosol | - | ERR2221194.contigs.RAST.CDS.1027 or (ERR2221194.contigs.RAST.CDS.3708 or ERR2221194.contigs.RAST.CDS.1389) or ERR2221194.contigs.RAST.CDS.2727 or ERR2221194.contigs.RAST.CDS.2471 or ERR2221194.contigs.RAST.CDS.2059 or ERR2221194.contigs.RAST.CDS.2928 or ERR2221194.contigs.RAST.CDS.3756 or (ERR2221194.contigs.RAST.CDS.3411 or ERR2221194.contigs.RAST.CDS.2928) | -

Genes: ERR2221194.contigs.RAST.CDS.1027, ERR2221194.contigs.RAST.CDS.3708, ERR2221194.contigs.RAST.CDS.1389, ERR2221194.contigs.RAST.CDS.2727, ERR2221194.contigs.RAST.CDS.2471, ERR2221194.contigs.RAST.CDS.2059, ERR2221194.contigs.RAST.CDS.2928, ERR2221194.contigs.RAST.CDS.3756, ERR2221194.contigs.RAST.CDS.3411